# Phytohormone action > ethylene > biosynthesis > regulatory substrate adaptor of CUL3-BTB E3 ubiquitin ligase (ETO)

Organism: Oryza alta
Source: MapMan bin assignment (PLAZA 5.0)

Genes assigned to this bin (6):
- GWHGAZTO023535
- GWHGAZTO042293
- GWHGAZTO001960
- GWHGAZTO089943
- GWHGAZTO012534
- GWHGAZTO064590

Identifier: 11.5.1.3
Parent bin: Phytohormone action > ethylene > biosynthesis
